# Pantothenate and CoA biosynthesis - Desulfatibacillum aliphaticivorans
KEGG pathway dal00770
Organism: Desulfatibacillum aliphaticivorans (Prokaryotes > Bacteria > Thermodesulfobacteriota > Desulfatibacillum)
Genes are placed on KEGG's reference pathway by orthology. The organism may not use every step.
Class: Metabolism > Metabolism of cofactors and vitamins

[Pantothenate biosynthesis, valine/L-aspartate => pantothenate (module M00119, partly present)]
1) L-Valine <=> 3-Methyl-2-oxobutanoic acid. L-Valine + 2-Oxoglutarate <=> 3-Methyl-2-oxobutanoic acid + L-Glutamate (R01214, EC 2.6.1.42). Catalysed by branched-chain amino acid aminotransferase: Dalk_0389.
2) 3-Methyl-2-oxobutanoic acid => 2-Dehydropantoate. 5,10-Methylenetetrahydrofolate + 3-Methyl-2-oxobutanoic acid + H2O <=> Tetrahydrofolate + 2-Dehydropantoate (R01226, EC 2.1.2.11). Catalysed by 3-methyl-2-oxobutanoate hydroxymethyltransferase: Dalk_1777.
3) 2-Dehydropantoate <=> (R)-Pantoate. Reaction R02472. No gene is listed for this step.
4) New starting compound: L-Aspartate => beta-Alanine. Reaction R00489. No gene is listed for this step.
5) (R)-Pantoate + beta-Alanine => Pantothenate. ATP + (R)-Pantoate + beta-Alanine <=> AMP + Diphosphate + Pantothenate (R02473, EC 6.3.2.1). Catalysed by pantoate--beta-alanine ligase: Dalk_3254.

[Further reactions]
- D-4'-Phosphopantothenate => (R)-4'-Phosphopantothenoyl-L-cysteine. CTP + D-4'-Phosphopantothenate + L-Cysteine <=> CMP + Diphosphate + (R)-4'-Phosphopantothenoyl-L-cysteine (R04231, EC 6.3.2.5). Catalysed by phosphopantothenoylcysteine decarboxylase / phosphopantothenate---cysteine ligase: Dalk_4408.
- (R)-4'-Phosphopantothenoyl-L-cysteine => Pantetheine 4'-phosphate. (R)-4'-Phosphopantothenoyl-L-cysteine <=> Pantetheine 4'-phosphate + CO2 (R03269, EC 4.1.1.36). Catalysed by phosphopantothenoylcysteine decarboxylase / phosphopantothenate---cysteine ligase: Dalk_4408.
- Pantetheine 4'-phosphate <=> Dephospho-CoA. ATP + Pantetheine 4'-phosphate <=> Diphosphate + Dephospho-CoA (R03035, EC 2.7.7.3). Catalysed by pantetheine-phosphate adenylyltransferase: Dalk_0924.
- Pantothenate => D-4'-Phosphopantothenate. ATP + Pantothenate <=> ADP + D-4'-Phosphopantothenate (R03018, EC 2.7.1.33). Catalysed by type III pantothenate kinase: Dalk_4269.
- 3-Aminopropanal => beta-Alanine. 3-Aminopropanal + NAD+ + H2O <=> beta-Alanine + NADH + H+ (R00904, EC 1.2.1.3). Catalysed by aldehyde dehydrogenase (NAD+): Dalk_3586.
- Pantetheine 4'-phosphate <=> Dephospho-CoA. Dephospho-CoA + H2O <=> Pantetheine 4'-phosphate + AMP (R03036, EC 3.6.1.9). Catalysed by nucleoside triphosphate diphosphatase: Dalk_3650.
- CoA + Apo-[acyl-carrier protein] => Acyl-carrier protein + Adenosine 3',5'-bisphosphate. CoA + Apo-[acyl-carrier protein] <=> Adenosine 3',5'-bisphosphate + Acyl-carrier protein (R01625, EC 2.7.8.-). Catalysed by 4'-phosphopantetheinyl transferase: Dalk_1053.
- Pyruvate => (S)-2-Acetolactate. (S)-2-Acetolactate + CO2 <=> 2 Pyruvate (R00226, EC 2.2.1.6). Catalysed by acetolactate synthase I/II/III large subunit: Dalk_0560, Dalk_2498, Dalk_2499; acetolactate synthase I/III small subunit: Dalk_0561.
- (S)-2-Acetolactate => (R)-2,3-Dihydroxy-3-methylbutanoate. (R)-2,3-Dihydroxy-3-methylbutanoate + NADP+ <=> (S)-2-Acetolactate + NADPH + H+ (R04439, EC 1.1.1.86). Catalysed by ketol-acid reductoisomerase: Dalk_0563.
- (R)-2,3-Dihydroxy-3-methylbutanoate => 3-Methyl-2-oxobutanoic acid. (R)-2,3-Dihydroxy-3-methylbutanoate <=> 3-Methyl-2-oxobutanoic acid + H2O (R04441, EC 4.2.1.9). Catalysed by dihydroxy-acid dehydratase: Dalk_0559, Dalk_1825.
- Pantetheine => Pantetheine 4'-phosphate. ATP + Pantetheine <=> ADP + Pantetheine 4'-phosphate (R02971, EC 2.7.1.33). Catalysed by type III pantothenate kinase: Dalk_4269.
- N-((R)-Pantothenoyl)-L-cysteine => (R)-4'-Phosphopantothenoyl-L-cysteine. ATP + N-((R)-Pantothenoyl)-L-cysteine <=> ADP + (R)-4'-Phosphopantothenoyl-L-cysteine (R04391, EC 2.7.1.33). Catalysed by type III pantothenate kinase: Dalk_4269.

[Modules complete in this genome]
- Valine/isoleucine biosynthesis, pyruvate => valine / 2-oxobutanoate => isoleucine (M00019)
